EIF5A hypusination in Aspergillus nomiae NRRL 13137

Class: Protein modification. Proteins placed by automatic annotation (unreviewed entries).

Member: deoxyhypusine monooxygenase (EC 1.14.99.29). Genes: LIA1 (ANOM_003324, A0A0L1J9I3)
  [eIF5A protein]-deoxyhypusine + AH2 + O2 = [eIF5A protein]-hypusine + A + H2O [RHEA:14101]
